# Type I polyketide structures - Sorangium sp. So ce836
KEGG pathway sorg01052
Organism: Sorangium sp. So ce836 (Prokaryotes > Bacteria > Myxococcota > Sorangium)
Genes are placed on KEGG's reference pathway by orthology. The organism may not use every step.
Only part of this genome's gene assignments is listed here.
Class: Metabolism > Metabolism of terpenoids and polyketides

[Genes]
  NQZ70_05223: epothilone synthetase B [K16395]
  NQZ70_01506: epothilone polyketide synthase D [K16397]
  NQZ70_05221: epothilone polyketide synthase D [K16397]
  NQZ70_07962: epothilone polyketide synthase D [K16397]
  ppsC_2 (NQZ70_05219): epothilone polyketide synthase F [K16399]
  NQZ70_01831: FabG-like 3-oxoacyl-(acyl-carrier-protein) reductase [K20787]
